Tetrahydrofolate biosynthesis in Paenibacillus naphthalenovorans

Class: Cofactor biosynthesis. Proteins placed by automatic annotation (unreviewed entries).

Sub-pathway: 2-amino-4-hydroxy-6-hydroxymethyl-7,8-dihydropteridine diphosphate from 7,8-dihydroneopterin triphosphate
Step 3 of 4: dihydroneopterin aldolase (EC 4.1.2.25). Genes: IJ22_45430 (A0A0U2VZC4)
  7,8-dihydroneopterin = 6-hydroxymethyl-7,8-dihydropterin + glycolaldehyde [RHEA:10540]
Step 4 of 4: 2-amino-4-hydroxy-6-hydroxymethyldihydropteridine diphosphokinase (EC 2.7.6.3). Genes: IJ22_45440 (A0A0U2UF85)
  6-hydroxymethyl-7,8-dihydropterin + ATP = (7,8-dihydropterin-6-yl)methyl diphosphate + AMP + H(+) [RHEA:11412]

Sub-pathway: 7,8-dihydrofolate from 2-amino-4-hydroxy-6-hydroxymethyl-7,8-dihydropteridine diphosphate and 4-aminobenzoate
Step 1 of 2: dihydropteroate synthase (EC 2.5.1.15). Genes: IJ22_45420 (A0A0U2VVT7)
  (7,8-dihydropterin-6-yl)methyl diphosphate + 4-aminobenzoate = 7,8-dihydropteroate + diphosphate [RHEA:19949]

Sub-pathway: 5,6,7,8-tetrahydrofolate from 7,8-dihydrofolate
Step 1 of 1: dihydrofolate reductase (EC 1.5.1.3). Genes: IJ22_35540 (A0A0U2W5P8), IJ22_17320 (A0A0U2W9R5)
  (6S)-5,6,7,8-tetrahydrofolate + NADP(+) = 7,8-dihydrofolate + NADPH + H(+) [RHEA:15009]
